A KEGG organism pathway
Organism: Neisseria sp. KEM232 (Prokaryotes > Bacteria > Betaproteobacteria > Neisseria)
The steps and any description are KEGG's general ones. This genome's genes are matched to them by orthology.

Reaction sequence 1 (genes listed for only part of it)
Step 1: D-Glyceraldehyde 3-phosphate + Pyruvate <=> 1-Deoxy-D-xylulose 5-phosphate. Pyruvate + D-Glyceraldehyde 3-phosphate <=> 1-Deoxy-D-xylulose 5-phosphate + CO2 (R05636, EC 2.2.1.7). Catalysed by 1-deoxy-D-xylulose-5-phosphate synthase: CGZ77_02135.
Step 2: 1-Deoxy-D-xylulose 5-phosphate => 2-C-Methyl-D-erythritol 4-phosphate. 2-C-Methyl-D-erythritol 4-phosphate + NADP+ <=> 1-Deoxy-D-xylulose 5-phosphate + NADPH + H+ (R05688, EC 1.1.1.267). Catalysed by 1-deoxy-D-xylulose-5-phosphate reductoisomerase: CGZ77_06630.
Step 3: 2-C-Methyl-D-erythritol 4-phosphate => 4-(Cytidine 5'-diphospho)-2-C-methyl-D-erythritol. 2-C-Methyl-D-erythritol 4-phosphate + CTP <=> 4-(Cytidine 5'-diphospho)-2-C-methyl-D-erythritol + Diphosphate (R05633, EC 2.7.7.60). Catalysed by 2-C-methyl-D-erythritol 4-phosphate cytidylyltransferase: CGZ77_01780.
Step 4: 4-(Cytidine 5'-diphospho)-2-C-methyl-D-erythritol => 2-Phospho-4-(cytidine 5'-diphospho)-2-C-methyl-D-erythritol. 4-(Cytidine 5'-diphospho)-2-C-methyl-D-erythritol + ATP <=> 2-Phospho-4-(cytidine 5'-diphospho)-2-C-methyl-D-erythritol + ADP (R05634, EC 2.7.1.148). Catalysed by 4-diphosphocytidyl-2-C-methyl-D-erythritol kinase: CGZ77_04850.
Step 5: 2-Phospho-4-(cytidine 5'-diphospho)-2-C-methyl-D-erythritol => 2-C-Methyl-D-erythritol 2,4-cyclodiphosphate. 2-Phospho-4-(cytidine 5'-diphospho)-2-C-methyl-D-erythritol <=> 2-C-Methyl-D-erythritol 2,4-cyclodiphosphate + CMP (R05637, EC 4.6.1.12). Catalysed by 2-C-methyl-D-erythritol 2,4-cyclodiphosphate synthase: CGZ77_00500.
Step 6: 2-C-Methyl-D-erythritol 2,4-cyclodiphosphate => 1-Hydroxy-2-methyl-2-butenyl 4-diphosphate. 2-C-Methyl-D-erythritol 2,4-cyclodiphosphate + 2 Reduced ferredoxin <=> 1-Hydroxy-2-methyl-2-butenyl 4-diphosphate + H2O + 2 Oxidized ferredoxin (R08689, EC 1.17.7.1). Catalysed by (E)-4-hydroxy-3-methylbut-2-enyl-diphosphate synthase: CGZ77_03690. Alternatively: 1-Hydroxy-2-methyl-2-butenyl 4-diphosphate + H2O + Oxidized flavodoxin <=> 2-C-Methyl-D-erythritol 2,4-cyclodiphosphate + Reduced flavodoxin (R10859, EC 1.17.7.3). Catalysed by (E)-4-hydroxy-3-methylbut-2-enyl-diphosphate synthase: CGZ77_03690.
Step 7: 1-Hydroxy-2-methyl-2-butenyl 4-diphosphate => Isopentenyl diphosphate. 1-Hydroxy-2-methyl-2-butenyl 4-diphosphate + 2 Reduced ferredoxin + 2 H+ <=> Isopentenyl diphosphate + 2 Oxidized ferredoxin + H2O (R05884, EC 1.17.7.4). Catalysed by 4-hydroxy-3-methylbut-2-en-1-yl diphosphate reductase: CGZ77_01295.
Step 8: Isopentenyl diphosphate <=> Dimethylallyl diphosphate. Reaction R01123. No gene is listed for this step.

Reaction sequence 2 (genes listed for only part of it)
Step 1: Dimethylallyl diphosphate + Isopentenyl diphosphate => Geranyl diphosphate. Dimethylallyl diphosphate + Isopentenyl diphosphate <=> Diphosphate + Geranyl diphosphate (R01658, EC 2.5.1.1). Catalysed by farnesyl diphosphate synthase: CGZ77_01995.
Step 2: Geranyl diphosphate + Isopentenyl diphosphate => trans,trans-Farnesyl diphosphate. Geranyl diphosphate + Isopentenyl diphosphate <=> Diphosphate + trans,trans-Farnesyl diphosphate (R02003, EC 2.5.1.10). Catalysed by farnesyl diphosphate synthase: CGZ77_01995.
Step 3: trans,trans-Farnesyl diphosphate + Isopentenyl diphosphate => Geranylgeranyl diphosphate. Reaction R02061. No gene is listed for this step.

Further reactions
- trans-Anhydromevalonate 5-phosphate => Isopentenyl phosphate. trans-Anhydromevalonate 5-phosphate <=> Isopentenyl phosphate + CO2 (R12895, EC 4.1.1.126). Catalysed by flavin prenyltransferase: CGZ77_05400.
- 1-Hydroxy-2-methyl-2-butenyl 4-diphosphate => Dimethylallyl diphosphate. Dimethylallyl diphosphate + 2 Oxidized ferredoxin + H2O <=> 1-Hydroxy-2-methyl-2-butenyl 4-diphosphate + 2 Reduced ferredoxin + 2 H+ (R08210, EC 1.17.7.4). Catalysed by 4-hydroxy-3-methylbut-2-en-1-yl diphosphate reductase: CGZ77_01295.
- trans,trans-Farnesyl diphosphate => di-trans,poly-cis-Undecaprenyl diphosphate. trans,trans-Farnesyl diphosphate + 8 Isopentenyl diphosphate <=> di-trans,poly-cis-Undecaprenyl diphosphate + 8 Diphosphate (R06447, EC 2.5.1.31). Catalysed by undecaprenyl diphosphate synthase: CGZ77_06615.
- trans,trans-Farnesyl diphosphate => all-trans-Octaprenyl diphosphate. trans,trans-Farnesyl diphosphate + 5 Isopentenyl diphosphate <=> all-trans-Octaprenyl diphosphate + 5 Diphosphate (R09248, EC 2.5.1.90). Catalysed by octaprenyl-diphosphate synthase: CGZ77_04730.

Compounds on the reference map, across all species
Pyruvate; Acetyl-CoA; D-Glyceraldehyde 3-phosphate; Isopentenyl diphosphate; Dimethylallyl diphosphate; Acetoacetyl-CoA; Geranyl diphosphate; Geranylgeranyl diphosphate; (S)-3-Hydroxy-3-methylglutaryl-CoA; (R)-Mevalonate; trans,trans-Farnesyl diphosphate; (R)-5-Phosphomevalonate; (2E,6E)-Farnesol; (R)-5-Diphosphomevalonate; all-trans-Hexaprenyl diphosphate; cis-1,4-Polyisoprene; 2-trans,6-trans-Farnesal; all-trans-Nonaprenyl diphosphate; all-trans-Octaprenyl diphosphate; all-trans-Heptaprenyl diphosphate; Protein C-terminal S-farnesyl-L-cysteine; di-trans,poly-cis-Undecaprenyl diphosphate; Protein C-terminal S-farnesyl-L-cysteine methyl ester; Phytyl diphosphate; ditrans,polycis-Polyprenyl diphosphate; Polyprenol; 2-C-Methyl-D-erythritol 4-phosphate; 4-(Cytidine 5'-diphospho)-2-C-methyl-D-erythritol; 2-Phospho-4-(cytidine 5'-diphospho)-2-C-methyl-D-erythritol; 1-Deoxy-D-xylulose 5-phosphate; 2-C-Methyl-D-erythritol 2,4-cyclodiphosphate; 1-Hydroxy-2-methyl-2-butenyl 4-diphosphate; Isoprene; 2-cis,6-trans-Farnesyl diphosphate; all-trans-Decaprenyl diphosphate; trans,octacis-Decaprenyl diphosphate; Farnesylcysteine; 2-cis,6-cis-Farnesyl diphosphate; tritrans,heptacis-Undecaprenyl diphosphate; trans,polycis-Polyprenyl diphosphate; S-Farnesyl protein; trans,trans-Farnesyl phosphate; Isopentenyl phosphate; (R)-Mevalonate 3-phosphate; (R)-Mevalonate 3,5-bisphosphate; trans-Anhydromevalonate 5-phosphate

Name of this pathway: Terpenoid backbone biosynthesis - Neisseria sp. KEM232
KEGG pathway nek00900
Class: Metabolism > Metabolism of terpenoids and polyketides

Terpenoids, also known as isoprenoids, are a large class of natural products consisting of isoprene (C5) units. There are two biosynthetic pathways, the mevalonate pathway and the non-mevalonate pathway or the MEP/DOXP pathway, for the terpenoid building blocks: isopentenyl diphosphate (IPP) and dimethylallyl diphosphate (DMAPP). The action of prenyltransferases then generates higher-order building blocks: geranyl diphosphate (GPP), farsenyl diphosphate (FPP), and geranylgeranyl diphosphate (GGPP), which are the precursors of monoterpenoids (C10), sesquiterpenoids (C15), and diterpenoids (C20), respectively. Condensation of these building blocks gives rise to the precursors of sterols (C30) and carotenoids (C40). The MEP/DOXP pathway is absent in higher animals and fungi, but in green plants the MEP/DOXP and mevalonate pathways co-exist in separate cellular compartments. The MEP/DOXP pathway, operating in the plastids, is responsible for the formation of essential oil monoterpenes and linalyl acetate, some sesquiterpenes, diterpenes, and carotenoids and phytol. The mevalonate pathway, operating in the cytosol, gives rise to triterpenes, sterols, and most sesquiterpenes.

Related pathways
- Glycolysis / Gluconeogenesis; Ubiquinone and other terpenoid-quinone biosynthesis; Cysteine and methionine metabolism; Carotenoid biosynthesis
